Pathway: Vitamin B6 metabolism - Vitreoscilla massiliensis
KEGG pathway vms00750
Organism: Vitreoscilla massiliensis (Prokaryotes > Bacteria > Betaproteobacteria > Vitreoscilla)
The steps and any description are KEGG's general ones. This genome's genes are matched to them by orthology.
Only part of this genome's gene assignments is listed here.
Class: Metabolism > Metabolism of cofactors and vitamins

## Pyridoxal phosphate biosynthesis, erythrose-4P => pyridoxal-P (module M00124, partly present)
(1) D-Erythrose 4-phosphate <=> 4-Phospho-D-erythronate. Reaction R01825.
(2) 4-Phospho-D-erythronate <=> 2-Oxo-3-hydroxy-4-phosphobutanoate. Reaction R04210.
(3) 2-Oxo-3-hydroxy-4-phosphobutanoate <=> O-Phospho-4-hydroxy-L-threonine. O-Phospho-4-hydroxy-L-threonine + 2-Oxoglutarate <=> 2-Oxo-3-hydroxy-4-phosphobutanoate + L-Glutamate (R05085, EC 2.6.1.52). Catalysed by phosphoserine aminotransferase: serC (LVJ82_00265).
(4) O-Phospho-4-hydroxy-L-threonine => 2-Amino-3-oxo-4-phosphonooxybutyrate. O-Phospho-4-hydroxy-L-threonine + NAD+ <=> 2-Amino-3-oxo-4-phosphonooxybutyrate + NADH + H+ (R05681, EC 1.1.1.262). Catalysed by 4-hydroxythreonine-4-phosphate dehydrogenase: pdxA (LVJ82_09705).
(5) 2-Amino-3-oxo-4-phosphonooxybutyrate => 3-Amino-2-oxopropyl phosphate. 2-Amino-3-oxo-4-phosphonooxybutyrate <=> 3-Amino-2-oxopropyl phosphate + CO2 (R07406, EC 1.1.1.262). Catalysed by 4-hydroxythreonine-4-phosphate dehydrogenase: pdxA.
(6) 3-Amino-2-oxopropyl phosphate => Pyridoxine phosphate. 3-Amino-2-oxopropyl phosphate + 1-Deoxy-D-xylulose 5-phosphate <=> Pyridoxine phosphate + Orthophosphate + 2 H2O (R05838, EC 2.6.99.2). Catalysed by pyridoxine 5-phosphate synthase: pdxJ (LVJ82_06410).
(7) Pyridoxine phosphate => Pyridoxal phosphate. Pyridoxine phosphate + Oxygen <=> Hydrogen peroxide + Pyridoxal phosphate (R00278, EC 1.4.3.5). Catalysed by pyridoxamine 5'-phosphate oxidase: pdxH (LVJ82_13950).

## Further reactions
  O-Phospho-4-hydroxy-L-threonine => 4-Hydroxy-L-threonine. O-Phospho-4-hydroxy-L-threonine + H2O <=> 4-Hydroxy-L-threonine + Orthophosphate (R05086, EC 4.2.3.1). Catalysed by threonine synthase: thrC (LVJ82_01285).
  Pyridoxine <=> Pyridoxal. Pyridoxine + Oxygen <=> Pyridoxal + Hydrogen peroxide (R01711, EC 1.4.3.5). Catalysed by pyridoxamine 5'-phosphate oxidase: pdxH.
  Pyridoxamine phosphate => Pyridoxal phosphate. Pyridoxamine phosphate + H2O + Oxygen <=> Pyridoxal phosphate + Ammonia + Hydrogen peroxide (R00277, EC 1.4.3.5). Catalysed by pyridoxamine 5'-phosphate oxidase: pdxH.
  Pyridoxamine <=> Pyridoxal. Pyridoxamine + H2O + Oxygen <=> Pyridoxal + Ammonia + Hydrogen peroxide (R01710, EC 1.4.3.5). Catalysed by pyridoxamine 5'-phosphate oxidase: pdxH.
